One subsystem of 2026240.29 (emmamglass/ProbioticsAndWomensHealth), a genome-scale metabolic model of Klebsiella quasivariicola: 15 reactions and 21 genes.
The model file names no subsystems; reactions are grouped by the subsystem or pathway that their identifiers have in BiGG, VMH, KEGG or MetaCyc, so a group may be only a fragment of its pathway.
Identifiers like rhj:HZY79_12550 are KEGG genes, often of other species, which seem to stand in for this genome's matching genes.

- 4-(Phosphonooxy)-threonine + NAD <=> 2-Amino-3-oxo-4-phosphonooxybutyrate + NADH + H+ in the cytosol. NAD-dependent threonine 4-phosphate dehydrogenase (EC 1.1.1.262), encoded by rhj:HZY79_12550 or achr:C2U31_14720 or rhk:Kim5_PC00514 or kqv:B8P98_23500.
- H+ + 2-Amino-3-oxo-4-phosphonooxybutyrate => 3-Amino-2-oxopropyl phosphate + CO2 in the cytosol. rxn05116, encoded by rhj:HZY79_12550 or achr:C2U31_14720 or rhk:Kim5_PC00514 or kqv:B8P98_23500.
- 3-Amino-2-oxopropyl phosphate + 1-deoxy-D-xylulose5-phosphate => Pyridoxine phosphate + 2 H2O + Phosphate + H+ in the cytosol. pyridoxine 5'-phosphate synthase (EC 2.6.99.2), encoded by kqv:B8P98_06945 or ctt:CtCNB1_0984.
- ATP + Pyridoxol <=> ADP + H+ + Pyridoxine phosphate in the cytosol. 2.7.1.35 (Plastidal) (EC 2.7.1.-), encoded by rsk:RSKD131_0231 or kqv:B8P98_07880 or dko:I596_2873 or kqv:B8P98_12620.
- O2 + Pyridoxine phosphate => Pyridoxal phosphate + H2O2 in the cytosol. 1.4.3.5 (Plastidal), encoded by kpn:KPN_01976.
- ATP + Pyridoxal <=> Pyridoxal phosphate + ADP + H+ in the cytosol. Rxnbwi-11.D (EC 2.7.1.35), encoded by rsk:RSKD131_0231 or kqv:B8P98_07880 or dko:I596_2873 or kqv:B8P98_12620.
- Pyridoxol + NADP <=> Pyridoxal + NADPH + H+ in the cytosol. PYRIDOXINE-4-DEHYDROGENASE-RXN (EC 1.1.1.65), encoded by bur:Bcep18194_B2855 or aba:Acid345_2253 or lxl:KDY119_02754 or kpn:KPN_03272 or rru:Rru_A1059.
- PM + ATP <=> Pyridoxamine phosphate + ADP + H+ in the cytosol. 2.7.1.35 (Plastidal), encoded by rsk:RSKD131_0231 or kqv:B8P98_07880 or dko:I596_2873 or kqv:B8P98_12620.
- H2O + O2 + Pyridoxamine phosphate => NH3 + Pyridoxal phosphate + H2O2 in the cytosol. 1.4.3.5 (Plastidal), encoded by kpn:KPN_01976.
- O2 + Pyridoxol => H2O2 + Pyridoxal in the cytosol. Pyridoxine:oxygen oxidoreductase (deaminating) (EC 1.1.3.12, 1.4.3.5), encoded by kpn:KPN_01976.
- PM + H2O + O2 => NH3 + H2O2 + Pyridoxal in the cytosol. Pyridoxamine:oxygen oxidoreductase (deaminating) (EC 1.4.3.5), encoded by kpn:KPN_01976.
- H2O + 4-(Phosphonooxy)-threonine => 4-Hydroxy-L-threonine + Phosphate in the cytosol. O-Phospho-4-hydroxy-L-threonine phospho-lyase (adding water) (EC 4.2.3.1), encoded by chyo:CHH_0674 or kqv:B8P98_23785.
- H2O + NAD + D-Erythrose4-phosphate <=> 4-Phosphoerythronate + NADH + 2 H+ in the cytosol. D-erythrose 4-phosphate:NAD+ oxidoreductase (EC 1.2.1.72), encoded by kva:Kvar_0712.
- 4-Phosphoerythronate + NAD <=> 2-Oxo-3-hydroxy-4-phosphobutanoate + NADH + H+ in the cytosol. 4-phospho-D-erythronate:NAD+ 2-oxidoreductase (EC 1.1.1.290), encoded by kpu:KP1_3959.
- 4-(Phosphonooxy)-threonine + 2-Oxoglutarate <=> L-Glutamate + 2-Oxo-3-hydroxy-4-phosphobutanoate in the cytosol. O-Phospho-4-hydroxy-L-threonine:2-oxoglutarate aminotransferase (EC 2.6.1.52), encoded by kqv:B8P98_18585.

Subsystem: Vitamin B6 metabolism